Protein modification > phosphorylation > AGC protein kinase superfamily > protein kinase (PDK)
Brassica napus, MapMan bin assignment (PLAZA 5.0)

Identifier: 18.4.6.2
Parent bin: Protein modification > phosphorylation > AGC protein kinase superfamily

Genes assigned to this bin (5):
A05p38630, C09p72250, A10p31580, C05p57510, A01p41690
